MapMan bin: Protein homeostasis > ubiquitin-proteasome system > ubiquitin-fold protein deconjugation > ubiquitin deconjugation > UBP deubiquitinase activities > deubiquitinase (UBP15-21)
Species: Allium sativum
Database: MapMan bin assignment (PLAZA 5.0)
Identifier: 19.2.3.1.1.6
Parent bin: Protein homeostasis > ubiquitin-proteasome system > ubiquitin-fold protein deconjugation > ubiquitin deconjugation > UBP deubiquitinase activities

Genes assigned to this bin (6):
- Asa2G00611
- Asa7G02770
- Asa2G04880
- Asa8G05565
- Asa4G03263
- Asa2G06091
